One subsystem of AGORA2 Helicobacter pylori 26695, a genome-scale metabolic model of Helicobacter pylori 26695, version 2.01: 19 reactions and 10 genes.
Reactions are grouped by the subsystem they have in other AGORA2 strains.

reaction | equation | compartment | EC | gene rule | PMID
8-amino-7-oxononanoate synthase | L-alanine + H+ + Pimeloyl-CoA <=> 8-Amino-7-oxononanoate + CO2 + CoA | cytoplasm | 2.3.1.47 | - | -
adenosylmethionine-8-amino-7-oxononanoate transaminase | 8-Amino-7-oxononanoate + S-Adenosyl-L-methionine <=> S-Adenosyl-4-methylthio-2-oxobutanoate + 7,8-Diaminononanoate | cytoplasm | 2.6.1.62 | 85962.8.1015.peg | -
dethiobiotin synthase | ATP + CO2 + 7,8-Diaminononanoate => ADP + Dethiobiotin + 3 H+ + phosphate | cytoplasm | 6.3.3.3 | 85962.8.30.peg | -
Biotin synthase | S-Adenosyl-L-methionine + Dethiobiotin + Sulfur => Biotin + 5-Deoxyadenosine + H+ + L-methionine | cytoplasm | 2.8.1.6 | 85962.8.1471.peg | -
8-amino-7-oxononanoate synthase (pimeloyl-ACP) | L-alanine + H+ + Pimeloyl-ACP <=> 8-Amino-7-oxononanoate + acyl carrier protein + CO2 | cytoplasm | 2.3.1.47 | 85962.8.peg.591 | -
biotin-[acetyl-CoA-carboxylase] ligase, irreversible | Biotinyl-5-AMP + Diphosphate => ATP + Biotin + H+ | cytoplasm | 6.2.1.11, 6.3.4.9, 6.3.4.10, 6.3.4.11, 6.3.4.15 | 85962.8.peg.1192 | -
Biotin sulfoxide reductase | d-biotin d-sulfoxide + H+ + NADH => Biotin + H2O + NAD+ | cytoplasm | 1.-.-.- | 85962.8.peg.421 | -
Biotin sulfoxide reductase | d-biotin d-sulfoxide + H+ + NADPH => Biotin + H2O + NADP+ | cytoplasm | 1.-.-.- | 85962.8.peg.421 | -
biotin-carboxyl-carrier-protein:carbon-dioxide ligase (ADP-forming) | Holocarboxylase (biotin covalent bound to Lys residue of apoC) + ATP + Bicarbonate => ADP + Carboxybiotin-carboxyl-carrier protein + H+ + phosphate | cytoplasm | - | 85962.8.peg.1192 and 85962.8.peg.382 and 85962.8.peg.383 | -
Malonyl-CoA methyltransferase BioC | S-Adenosyl-L-methionine + Malonyl-CoA => S-Adenosyl-L-homocysteine + Malonyl-CoA methyl ester | cytoplasm | 2.1.1.197 | 85962.8.1313.peg | -
Malonyl-CoA condensation catalyzed by FabH | H+ + Malonyl-[acyl-carrier protein] + Malonyl-CoA methyl ester => 3-ketoglutaryl-ACP methyl ester + CO2 + CoA | cytoplasm | - | 85962.8.peg.1242 | -
3-ketoacyl-ACP-reductase (FabG) | 3-ketoglutaryl-ACP methyl ester + H+ + NADPH => 3-hydroxyglutaryl-ACP methyl ester + NADP+ | cytoplasm | - | 85962.8.peg.1242 | -
3-hydroxyacyl-ACP-dehydratase (FabZ) | 3-hydroxyglutaryl-ACP methyl ester => Enoylglutaryl-ACP methyl ester + H2O | cytoplasm | - | 85962.8.peg.1242 | -
Enoyl-ACP-reductase (FabI) | Enoylglutaryl-ACP methyl ester + H+ + NADPH => Glutaryl-ACP methyl ester + NADP+ | cytoplasm | - | 85962.8.peg.1242 | -
Glutaryl-ACP condensation catalyzed by FabB or FabF | Glutaryl-ACP methyl ester + H+ + Malonyl-[acyl-carrier protein] => 3-ketopimeloyl-ACP methyl ester + acyl carrier protein + CO2 | cytoplasm | - | 85962.8.peg.1242 | -
3-ketoacyl-ACP-reductase (FabG) | 3-ketopimeloyl-ACP methyl ester + H+ + NADPH => 3-hydroxypimeloyl-ACP methyl ester + NADP+ | cytoplasm | - | 85962.8.peg.1242 | -
3-hydroxyacyl-ACP-dehydratase (FabZ) | 3-hydroxypimeloyl-ACP methyl ester => Enoylpimeloyl-ACP methyl ester + H2O | cytoplasm | - | 85962.8.peg.1242 | -
Enoyl-ACP-reductase (FabI) | Enoylpimeloyl-ACP methyl ester + H+ + NADPH => NADP+ + Pimeloyl-ACP methyl ester | cytoplasm | - | 85962.8.peg.1242 | -
Cleavage of ester from pimeloyl-ACP methyl ester (BioH) | H2O + Pimeloyl-ACP methyl ester => H+ + methanol + Pimeloyl-ACP | cytoplasm | 3.1.1.85 | - | -

Subsystem: Biotin metabolism